Organism: Candidatus Dojkabacteria bacterium, genome GCA_025999155.1 (Other_Bacteria); 3 of 14 orthologous groups of one pathway present.

- GlnS, Glutamyl-tRNA synthetase (COG0008; EC 6.1.1.17): KatS3mg084_0059 (BDQ04541.1, 496 aa)
- FldA, Protoporphyrinogen IX dehydrogenase (menaquionone) (COG0716; EC 1.3.5.3): KatS3mg084_0094 (BDQ04576.1, 156 aa)
- HemY, Protoporphyrinogen IX oxidase (COG1232; EC 1.3.3.4): KatS3mg084_0657 (BDQ05139.1, 434 aa)
Not found in this genome: HemA (COG0373), HemL (COG0001), HemB (COG0113), HemC (COG0181), HemD (COG1587), HemE (COG0407), HemF (COG0408), HemN (COG0635), HemJ (COG1981), HemH (COG0276), CysG2 (COG1648)

Pathway or system: Heme biosynthesis.
